NAD(+) biosynthesis in Amphritea japonica ATCC BAA-1530

Class: Cofactor biosynthesis. Proteins placed by automatic annotation (unreviewed entries).

Sub-pathway: iminoaspartate from L-aspartate (oxidase route)
Step 1 of 1: L-aspartate oxidase (EC 1.4.3.16). Genes: nadB (AMJAP_2789, A0A7R6SU50)
  L-aspartate + O2 = iminosuccinate + H2O2 [RHEA:25876]

Sub-pathway: quinolinate from iminoaspartate
Step 1 of 1: quinolinate synthase (EC 2.5.1.72). Genes: nadA (AMJAP_1907, A0A7R6PBL1)
  iminosuccinate + dihydroxyacetone phosphate = quinolinate + phosphate + 2 H2O + H(+) [RHEA:25888]

Sub-pathway: nicotinate D-ribonucleotide from quinolinate
Step 1 of 1: nicotinate-nucleotide diphosphorylase (carboxylating) (EC 2.4.2.19). Genes: nadC (AMJAP_0929, A0A7R6PCE8)
  nicotinate beta-D-ribonucleotide + CO2 + diphosphate = quinolinate + 5-phospho-alpha-D-ribose 1-diphosphate + 2 H(+) [RHEA:12733]

Sub-pathway: deamido-NAD(+) from nicotinate D-ribonucleotide
Step 1 of 1: nicotinate-nucleotide adenylyltransferase (EC 2.7.7.18). Genes: nadD (AMJAP_0415, A0A7R6P362)
  nicotinate beta-D-ribonucleotide + ATP + H(+) = deamido-NAD(+) + diphosphate [RHEA:22860]

Sub-pathway: NAD(+) from deamido-NAD(+) (ammonia route)
Step 1 of 1: NAD(+) synthase (EC 6.3.1.5). Genes: nadE (AMJAP_3136, A0A7R6STX6)
  deamido-NAD(+) + NH4(+) + ATP = AMP + diphosphate + NAD(+) + H(+) [RHEA:21188]
